# Riboflavin metabolism - Methylobacter sp. S3L5C
KEGG pathway mesl00740
Organism: Methylobacter sp. S3L5C (Prokaryotes > Bacteria > other Gammaproteobacteria > Methylobacter)
Projected from a reference pathway through KEGG orthologs, so not all of it need apply to this organism.
Class: Metabolism > Metabolism of cofactors and vitamins

Riboflavin biosynthesis, plants and bacteria, GTP => riboflavin/FMN/FAD (module M00125, partly present)
(1) GTP => 2,5-Diamino-6-(5-phospho-D-ribosylamino)pyrimidin-4(3H)-one. GTP + 4 H2O <=> Formate + 2,5-Diamino-6-(5-phospho-D-ribosylamino)pyrimidin-4(3H)-one + 2 Orthophosphate (R00425, EC 3.5.4.25). Catalysed by GTP cyclohydrolase II: ribA (KKZ03_18335); 3,4-dihydroxy 2-butanone 4-phosphate synthase / GTP cyclohydrolase II: ribB (KKZ03_15055).
(2) 2,5-Diamino-6-(5-phospho-D-ribosylamino)pyrimidin-4(3H)-one => 5-Amino-6-(5'-phosphoribosylamino)uracil. 2,5-Diamino-6-(5-phospho-D-ribosylamino)pyrimidin-4(3H)-one + H2O <=> 5-Amino-6-(5'-phosphoribosylamino)uracil + Ammonia (R03459, EC 3.5.4.26). Catalysed by diaminohydroxyphosphoribosylaminopyrimidine deaminase / 5-amino-6-(5-phosphoribosylamino)uracil reductase: ribD (KKZ03_15065).
(3) 5-Amino-6-(5'-phosphoribosylamino)uracil => 5-Amino-6-(5'-phospho-D-ribitylamino)uracil. 5-Amino-6-(5'-phospho-D-ribitylamino)uracil + NADP+ <=> 5-Amino-6-(5'-phosphoribosylamino)uracil + NADPH + H+ (R03458, EC 1.1.1.193). Catalysed by diaminohydroxyphosphoribosylaminopyrimidine deaminase / 5-amino-6-(5-phosphoribosylamino)uracil reductase: ribD.
(4) 5-Amino-6-(5'-phospho-D-ribitylamino)uracil => 5-Amino-6-(1-D-ribitylamino)uracil. Reaction R07280. No gene is listed for this step.
(5) New starting compound: D-Ribulose 5-phosphate => L-3,4-Dihydroxybutan-2-one 4-phosphate. D-Ribulose 5-phosphate <=> L-3,4-Dihydroxybutan-2-one 4-phosphate + Formate (R07281, EC 4.1.99.12). Catalysed by 3,4-dihydroxy 2-butanone 4-phosphate synthase / GTP cyclohydrolase II: ribB.
(6) 5-Amino-6-(1-D-ribitylamino)uracil + L-3,4-Dihydroxybutan-2-one 4-phosphate => 6,7-Dimethyl-8-(D-ribityl)lumazine. 5-Amino-6-(1-D-ribitylamino)uracil + L-3,4-Dihydroxybutan-2-one 4-phosphate <=> 6,7-Dimethyl-8-(D-ribityl)lumazine + 2 H2O + Orthophosphate (R04457, EC 2.5.1.78). Catalysed by 6,7-dimethyl-8-ribityllumazine synthase: ribE (KKZ03_15050).
(7) 6,7-Dimethyl-8-(D-ribityl)lumazine => Riboflavin. 2 6,7-Dimethyl-8-(D-ribityl)lumazine <=> Riboflavin + 5-Amino-6-(1-D-ribitylamino)uracil (R00066, EC 2.5.1.9). Catalysed by riboflavin synthase: KKZ03_15060.
(8) Riboflavin => FMN. ATP + Riboflavin <=> ADP + FMN (R00549, EC 2.7.1.26). Catalysed by riboflavin kinase / FMN adenylyltransferase: ribF (KKZ03_02260).
(9) FMN => FAD. ATP + FMN <=> Diphosphate + FAD (R00161, EC 2.7.7.2). Catalysed by riboflavin kinase / FMN adenylyltransferase: ribF.

Further reactions
Reduced FMN => Dimethylbenzimidazole. Reduced FMN + Oxygen <=> Dimethylbenzimidazole + D-Erythrose 4-phosphate + H2O (R09083, EC 1.13.11.79). Catalysed by 5,6-dimethylbenzimidazole synthase: bluB (KKZ03_17800).
Dimethylallyl phosphate + Reduced FMN => Prenylated FMNH2. Dimethylallyl phosphate + Reduced FMN <=> Prenylated FMNH2 + Orthophosphate (R11225, EC 2.5.1.129). Catalysed by flavin prenyltransferase: KKZ03_02620.
FMN => Reduced FMN. Reduced FMN + NADP+ <=> FMN + NADPH + H+ (R05706, EC 1.5.1.38). Catalysed by FMN reductase: msuE (KKZ03_18270).
Dimethylallyl diphosphate => Dimethylallyl phosphate. Dimethylallyl diphosphate + H2O <=> Dimethylallyl phosphate + Orthophosphate (R12896, EC 3.6.1.-). Catalysed by ADP-ribose diphosphatase: KKZ03_18430, KKZ03_15190.
